Organism: Asparagus officinalis
Source: MapMan bin assignment (PLAZA 5.0)

Genes assigned to this bin (1):
- evm.TU.AsparagusV1_03.11.V1.1

MapMan bin: Photosynthesis > photophosphorylation > chlororespiration > NADH dehydrogenase-like (NDH) complex > lumen subcomplex L > component PnsL2/PQL1
Identifier: 1.1.8.1.4.2
Parent bin: Photosynthesis > photophosphorylation > chlororespiration > NADH dehydrogenase-like (NDH) complex > lumen subcomplex L
